One subsystem of EMBL GEMs Azotobacter chroococcum NCIMB 8003, a genome-scale metabolic model of Azotobacter chroococcum NCIMB 8003: 20 reactions and 15 genes.
The model file names no subsystems; reactions are grouped by the subsystem or pathway that their identifiers have in BiGG, VMH, KEGG or MetaCyc, so a group may be only a fragment of its pathway.

1. 3-hydroxyisobutyryl-CoA hydrolase, EC 3.1.2.4
   H2O + (S)-3-Hydroxyisobutyryl-CoA -> CoA + H+ + 3-Hydroxy-2-methylpropanoate  (cytosol)

2. 3-hydroxyisobutyrate dehydrogenase, EC 1.1.1.35
   NAD+ + 3-Hydroxy-2-methylpropanoate -> H+ + NADH + (S)-Methylmalonate semialdehyde  (cytosol)
   Genes: WP_039805772.1

3. Acetolactate synthase, EC 2.2.1.6
   H+ + 2 Pyruvate -> (S)-2-Acetolactate + CO2  (cytosol)
   Genes: ilvN [WP_039802115_1] and WP_039807470.1

4. Ketol-acid reductoisomerase (2,3-dihydroxy-3-methylbutanoate), EC 1.1.1.86
   (R)-2,3-Dihydroxy-3-methylbutanoate + NADP+ <-> (S)-2-Acetolactate + H+ + NADPH  (cytosol)
   Genes: ilvC [WP_039802117_1]

5. Acyl CoA dehydrogenase  isobutyryl CoA, EC 1.3.99.2
   O2 + 2 Isobutyryl-CoA -> 2 H2O + 2 2-Methylprop-2-enoyl-CoA  (cytosol)
   Genes: WP_039803585.1

6. Dihydroxy-acid dehydratase (2,3-dihydroxy-3-methylbutanoate), EC 4.2.1.9
   (R)-2,3-Dihydroxy-3-methylbutanoate -> 3-Methyl-2-oxobutanoate + H2O  (cytosol)
   Genes: WP_039801374.1 or ACG10_RS14120 [WP_039803033_1]

7. 2-isopropylmalate synthase, EC 2.3.3.13
   3-Methyl-2-oxobutanoate + Acetyl-CoA + H2O -> 3-Carboxy-3-hydroxy-4-methylpentanoate + CoA + H+  (cytosol)
   Genes: WP_039802123.1 or WP_039802454.1

8. 2-isopropylmalate hydratase, EC 4.2.1.33
   2-Isopropylmaleate + H2O <-> 3-Carboxy-3-hydroxy-4-methylpentanoate  (cytosol)
   Genes: WP_039803091.1 and leuD [WP_039803094_1]

9. Valine dehydrogenase, EC 1.4.1.23, 1.4.1.9
   H2O + NAD+ + L-Valine <-> 3-Methyl-2-oxobutanoate + H+ + NADH + Ammonium  (cytosol)
   Genes: WP_039805764.1

10. Valine transaminase, EC 2.6.1.6
   2-Oxoglutarate + L-Valine <-> 3-Methyl-2-oxobutanoate + L-Glutamate  (cytosol)
   Genes: ACG10_RS03565 [WP_039801907_1]

11. Isoleucine transaminase, EC 2.6.1.42
   2-Oxoglutarate + L-Isoleucine <-> (S)-3-Methyl-2-oxopentanoate + L-Glutamate  (cytosol)
   Genes: ACG10_RS03565 [WP_039801907_1]

12. Leucine transaminase (irreversible), EC 2.6.1.67
   4-Methyl-2-oxopentanoate + L-Glutamate -> 2-Oxoglutarate + L-Leucine  (cytosol)
   Genes: ACG10_RS03565 [WP_039801907_1]

13. L leucine dehydrogenase, EC 1.4.1.9
   H2O + L-Leucine + NAD+ <-> 4-Methyl-2-oxopentanoate + H+ + NADH + Ammonium  (cytosol)
   Genes: WP_039805764.1

14. 3-isopropylmalate dehydrogenase, EC 1.1.1.85
   3-Carboxy-2-hydroxy-4-methylpentanoate + NAD+ -> 3-Carboxy-4-methyl-2-oxopentanoate + H+ + NADH  (cytosol)
   Genes: WP_039803095.1

15. 2-Oxo-4-methyl-3-carboxypentanoate decarboxylation, EC 1.1.1.85
   3-Carboxy-4-methyl-2-oxopentanoate + H+ -> 4-Methyl-2-oxopentanoate + CO2  (cytosol)
   Genes: none (spontaneous)

16. 3-isopropylmalate dehydratase, EC 4.2.1.33
   3-Carboxy-2-hydroxy-4-methylpentanoate <-> 2-Isopropylmaleate + H2O  (cytosol)
   Genes: WP_039803091.1 and leuD [WP_039803094_1]

17. L-threonine deaminase, EC 4.3.1.19
   L-Threonine -> 2-Oxobutanoate + Ammonium  (cytosol)
   Genes: ilvA [WP_039801337_1]

18. 2-aceto-2-hydroxybutanoate synthase, EC 2.2.1.6
   2-Oxobutanoate + H+ + Pyruvate -> (S)-2-Aceto-2-hydroxybutanoate + CO2  (cytosol)
   Genes: ilvN [WP_039802115_1] and WP_039807470.1

19. Ketol-acid reductoisomerase (2-Acetolactate), EC 1.1.1.86
   (S)-2-Aceto-2-hydroxybutanoate + H+ + NADPH <-> (R)-2,3-Dihydroxy-3-methylpentanoate + NADP+  (cytosol)
   Genes: ilvC [WP_039802117_1]

20. Dihydroxy-acid dehydratase (2,3-dihydroxy-3-methylpentanoate), EC 4.2.1.9
   (R)-2,3-Dihydroxy-3-methylpentanoate -> (S)-3-Methyl-2-oxopentanoate + H2O  (cytosol)
   Genes: WP_039801374.1 or ACG10_RS14120 [WP_039803033_1]

Genes: ilvN, WP_039807470.1, WP_039803585.1, WP_039801374.1, ACG10_RS14120, WP_039805772.1, ACG10_RS03565, WP_039803095.1, WP_039803091.1, leuD, WP_039802123.1, WP_039802454.1, ilvC, WP_039805764.1, ilvA

Subsystem: Valine, leucine, and isoleucine metabolism